# Glycerolipid metabolism - Corynebacterium hansenii
KEGG pathway chan00561
Organism: Corynebacterium hansenii (Prokaryotes > Bacteria > Actinomycetota > Corynebacterium)
Genes are placed on KEGG's reference pathway by orthology. The organism may not use every step.
Class: Metabolism > Lipid metabolism

Reactions:
- 1-Acyl-sn-glycerol 3-phosphate => Phosphatidate. Phosphatidate + CoA <=> 1-Acyl-sn-glycerol 3-phosphate + Acyl-CoA (R02241, EC 2.3.1.51). Catalysed by 1-acyl-sn-glycerol-3-phosphate acyltransferase: plsC1 (CHAN_08485).
- 1,2-Diacyl-sn-glycerol => Triacylglycerol. Triacylglycerol + CoA <=> 1,2-Diacyl-sn-glycerol + Acyl-CoA (R02251, EC 2.3.1.20). Catalysed by diacylglycerol O-acyltransferase / trehalose O-mycolyltransferase / mycolyltransferase Ag85: fbpA4 (CHAN_13220).
- sn-Glycerol 3-phosphate => Glycerol. sn-Glycerol 3-phosphate + H2O <=> Glycerol + Orthophosphate (R00841, EC 3.1.3.21). Catalysed by glycerol-1-phosphatase: yutF (CHAN_07625).
- Glycerol => sn-Glycerol 3-phosphate. ATP + Glycerol <=> ADP + sn-Glycerol 3-phosphate (R00847, EC 2.7.1.30). Catalysed by glycerol kinase: glpK (CHAN_11285).
- 1,2-Diacyl-sn-glycerol => Phosphatidate. ATP + 1,2-Diacyl-sn-glycerol <=> ADP + Phosphatidate (R02240, EC 2.7.1.107). Catalysed by diacylglycerol kinase (ATP): dagK2 (CHAN_03995), dagK3 (CHAN_09745).
- 1,2-Diacyl-sn-glycerol => 1,2-Diacyl-3-alpha-D-glucosyl-sn-glycerol. UDP-glucose + 1,2-Diacyl-sn-glycerol <=> UDP + 1,2-Diacyl-3-alpha-D-glucosyl-sn-glycerol (R10850, EC 2.4.1.337). Catalysed by 1,2-diacylglycerol 3-alpha-glucosyltransferase: mgs (CHAN_08980).
- Glycerone => Glycerone phosphate. ATP + Glycerone <=> ADP + Glycerone phosphate (R01011, EC 2.7.1.29). Catalysed by triose/dihydroxyacetone kinase / FAD-AMP lyase (cyclizing): dhaK (CHAN_12315).
- D-Glycerate => 2-Phospho-D-glycerate. D-Glycerate + ATP <=> 2-Phospho-D-glycerate + ADP (R08572, EC 2.7.1.165). Catalysed by glycerate 2-kinase: garK (CHAN_07930).
